A KEGG organism pathway
Organism: Limulus polyphemus (Atlantic horseshoe crab) (Eukaryotes > Animals > other Arthropods > Chelicerates)
Genes are placed on KEGG's reference pathway by orthology. The organism may not use every step.

[Reaction sequence 1]
(1) Glycine => 5-Aminolevulinate. Succinyl-CoA + Glycine <=> 5-Aminolevulinate + CoA + CO2 (R00830, EC 2.3.1.37). Catalysed by 5-aminolevulinate synthase: 106467175, 106468525.
(2) 5-Aminolevulinate => Porphobilinogen. 2 5-Aminolevulinate <=> Porphobilinogen + 2 H2O (R00036, EC 4.2.1.24). Catalysed by porphobilinogen synthase: 106473055.
(3) Porphobilinogen => Hydroxymethylbilane. 4 Porphobilinogen + H2O <=> Hydroxymethylbilane + 4 Ammonia (R00084, EC 2.5.1.61). Catalysed by hydroxymethylbilane synthase: 106458624.
(4) Hydroxymethylbilane => Uroporphyrinogen III. Hydroxymethylbilane <=> Uroporphyrinogen III + H2O (R03165, EC 4.2.1.75). Catalysed by uroporphyrinogen-III synthase: 106460026.
(5) Uroporphyrinogen III => Coproporphyrinogen III. Uroporphyrinogen III <=> Coproporphyrinogen III + 4 CO2 (R03197, EC 4.1.1.37). Catalysed by uroporphyrinogen decarboxylase: Urod (106476353).
(6) Coproporphyrinogen III => Protoporphyrinogen IX. Coproporphyrinogen III + Oxygen <=> Protoporphyrinogen IX + 2 CO2 + 2 H2O (R03220, EC 1.3.3.3). Catalysed by coproporphyrinogen III oxidase: 106468164.
(7) Protoporphyrinogen IX => Protoporphyrin. Protoporphyrinogen IX + 3 Oxygen <=> Protoporphyrin + 3 Hydrogen peroxide (R03222, EC 1.3.3.4). Catalysed by protoporphyrinogen/coproporphyrinogen III oxidase: Ppox (106467320).
(8) Protoporphyrin => Heme. Protoporphyrin + Fe2+ <=> Heme + 2 H+ (R00310, EC 4.98.1.1). Catalysed by protoporphyrin/coproporphyrin ferrochelatase: FeCH (106460127).

[Reaction sequence 2 (genes listed for only part of it)]
(1) L-Glutamyl-tRNA(Glu) => (S)-4-Amino-5-oxopentanoate. Reaction R04109. No gene is listed for this step.
(2) (S)-4-Amino-5-oxopentanoate => 5-Aminolevulinate. Reaction R02272. No gene is listed for this step.
(3) 5-Aminolevulinate => Porphobilinogen. Reaction R00036 (106473055), as in step 2 of reaction sequence 1.
(4) Porphobilinogen => Hydroxymethylbilane. Reaction R00084 (106458624), as in step 3 of reaction sequence 1.
(5) Hydroxymethylbilane => Uroporphyrinogen III. Reaction R03165 (106460026), as in step 4 of reaction sequence 1.
(6) Uroporphyrinogen III => Coproporphyrinogen III. Reaction R03197 (Urod), as in step 5 of reaction sequence 1.
(7) Coproporphyrinogen III => Coproporphyrin III. Coproporphyrinogen III + 3 Oxygen <=> Coproporphyrin III + 3 Hydrogen peroxide (R04178, EC 1.3.3.15). Catalysed by protoporphyrinogen/coproporphyrinogen III oxidase: Ppox.
(8) Coproporphyrin III => Fe-coproporphyrin III. Fe-coproporphyrin III + 2 H+ <=> Coproporphyrin III + Fe2+ (R11329, EC 4.99.1.9). Catalysed by protoporphyrin/coproporphyrin ferrochelatase: FeCH.
(9) Fe-coproporphyrin III => Heme. Reaction R11522. No gene is listed for this step.

[Further reactions]
* L-Glutamate => L-Glutamyl-tRNA(Glu). tRNA(Glu) + L-Glutamate + ATP <=> L-Glutamyl-tRNA(Glu) + Diphosphate + AMP (R05578, EC 6.1.1.17). Catalysed by glutamyl-tRNA synthetase: GluRS-m (106470896); bifunctional glutamyl/prolyl-tRNA synthetase: GluProRS (106464019).
* Cob(II)yrinate a,c diamide => Adenosyl cobyrinate a,c diamide. 2 ATP + 2 Cob(II)yrinate a,c diamide + [Reduced NADPH---hemoprotein reductase] <=> 2 Triphosphate + 2 Adenosyl cobyrinate a,c diamide + [Oxidized NADPH---hemoprotein reductase] (R12184, EC 2.5.1.17). Catalysed by cob(I)alamin adenosyltransferase: 106467170.
* Cob(I)yrinate a,c diamide => Adenosyl cobyrinate a,c diamide. Cob(I)yrinate a,c diamide + ATP <=> Adenosyl cobyrinate a,c diamide + Triphosphate (R05220, EC 2.5.1.17). Catalysed by cob(I)alamin adenosyltransferase: 106467170.
* Uroporphyrinogen I => Coproporphyrinogen I. Uroporphyrinogen I <=> Coproporphyrinogen I + 4 CO2 (R04972, EC 4.1.1.37). Catalysed by uroporphyrinogen decarboxylase: Urod.
* Fe2+ => Fe3+. Oxygen + 4 Fe2+ + 4 H+ <=> 4 Fe3+ + 2 H2O (R00078, EC 1.16.3.1). Catalysed by ferritin heavy chain: 106456836, 106462517, 106466216, 106468166, 106469728, 106475096.
* Biliverdin => Bilirubin. Bilirubin + NAD+ <=> Biliverdin + NADH + H+ (R02391, EC 1.3.1.24). Catalysed by biliverdin reductase / flavin reductase: 106471531.
* Bilirubin beta-diglucuronide => D-Urobilinogen. Bilirubin beta-diglucuronide + 2 H2O + 3 Reduced acceptor <=> D-Urobilinogen + 2 D-Glucuronate + 3 Acceptor (R04979, EC 3.2.1.31). Catalysed by beta-glucuronidase: 106473249.
* Biliverdin => Bilirubin. Bilirubin + NADP+ <=> Biliverdin + NADPH + H+ (R02393, EC 1.3.1.24). Catalysed by biliverdin reductase / flavin reductase: 106471531.
* Heme => Cytochrome c. Cytochrome c <=> Apocytochrome c + Heme (R02480, EC 4.4.1.17). Catalysed by cytochrome c heme-lyase: Cchl (106472363).
* Heme => Heme O. Heme + H2O + trans,trans-Farnesyl diphosphate <=> Heme O + Diphosphate (R07411, EC 2.5.1.141). Catalysed by heme o synthase: Cox10 (106463768).
* Heme O => Heme A. Heme O + H2O + 2 Acceptor <=> Heme A + 2 Reduced acceptor (R07412, EC 1.17.99.9). Catalysed by heme a synthase: 106459590.
* Cob(I)alamin => Cobamide coenzyme. ATP + Cob(I)alamin <=> Triphosphate + Cobamide coenzyme (R01492, EC 2.5.1.17). Catalysed by cob(I)alamin adenosyltransferase: 106467170.
* Cobinamide => Adenosyl cobinamide. ATP + Cobinamide <=> Triphosphate + Adenosyl cobinamide (R07268, EC 2.5.1.17). Catalysed by cob(I)alamin adenosyltransferase: 106467170.

This pathway is Porphyrin metabolism - Limulus polyphemus (Atlantic horseshoe crab).
KEGG pathway lpol00860
Class: Metabolism > Metabolism of cofactors and vitamins

[Modules complete in this genome]
* Heme biosynthesis, animals and fungi, glycine => heme (M00868)
